Organism: Micromonospora craterilacus. Proteins placed by automatic annotation (unreviewed entries).

Sub-pathway: L-cysteine from L-homocysteine and L-serine
Step 1 of 2: cystathionine beta-synthase (EC 4.2.1.22). Genes: C1I95_03695 (A0A2W2FCQ1)
  L-homocysteine + L-serine = L,L-cystathionine + H2O [RHEA:10112]

Not placed at a step:
Other members. Genes: cysM (C1I95_34465, A0A2W2EAS3)

Pathway: L-cysteine biosynthesis (amino-acid biosynthesis) in Micromonospora craterilacus.
